Organism: Lonicera japonica
Source: MapMan bin assignment (PLAZA 5.0)

MnmA pathway (1):
Lj2A631G13

GTPase (1):
Lj4C715T1

MapMan bin: RNA processing > organelle machinery > RNA modification > tRNA modification
Identifier: 16.11.3.1
Parent bin: RNA processing > organelle machinery > RNA modification
Child terms with annotated genes: RNA processing > organelle machinery > RNA modification > tRNA modification > MnmA pathway (1); RNA processing > organelle machinery > RNA modification > tRNA modification > GTPase (TrmE) (1)
